EMBL GEMs Tenacibaculum soleae UCD KL19: Fatty acid synthesis
Organism: Tenacibaculum soleae UCD KL19
3 reactions and 2 genes.
The model file names no subsystems; reactions are grouped by the subsystem or pathway that their identifiers have in BiGG, VMH, KEGG or MetaCyc, so a group may be only a fragment of its pathway.

1. B-ketoacyl synthetase (octadecanoate) (KAS13), EC 2.3.1.41
   Acetyl-CoA + 23 H+ + 8 Malonyl-CoA + 16 NADPH -> 8 CO2 + 9 CoA + 7 H2O + 16 NADP+ + Octadecanoate (n-C18:0)  (cytosol)
   Genes: WP_068702408.1 and WP_068704721.1

2. B-ketoacyl synthetase (n-C18:1) (KAS17)
   Acetyl-CoA + 22 H+ + 8 Malonyl-CoA + 15 NADPH -> 8 CO2 + 9 CoA + 7 H2O + 15 NADP+ + Octadecenoate (n-C18:1)  (cytosol)
   Genes: WP_068702408.1 and WP_068704721.1

3. B-ketoacyl synthetase (n-C16:1) (KAS7)
   Acetyl-CoA + 19 H+ + 7 Malonyl-CoA + 13 NADPH -> 7 CO2 + 8 CoA + 6 H2O + Hexadecenoate (n-C16:1) + 13 NADP+  (cytosol)
   Genes: WP_068702408.1 and WP_068704721.1